N-acetylneuraminate metabolism in Labrus bergylta

Class: Amino-sugar metabolism. Proteins placed by automatic annotation (unreviewed entries).

Member: N-acylneuraminate cytidylyltransferase (EC 2.7.7.43). Genes: ENSLBEG00000015967.1 (A0A3Q3FMP2)
  an N-acylneuraminate + CTP = a CMP-N-acyl-beta-neuraminate + diphosphate [RHEA:11344]
Member: CMP-N-acetylneuraminate monooxygenase (EC 1.14.18.2). Genes: ENSLBEG00000007487.1 (A0A3Q3EQU1), ENSLBEG00000026801.1 (A0A3Q3GYE9)
  CMP-N-acetyl-beta-neuraminate + 2 Fe(II)-[cytochrome b5] + O2 + 2 H(+) = CMP-N-glycoloyl-beta-neuraminate + 2 Fe(III)-[cytochrome b5] + H2O [RHEA:16145]
